Organism: Bradyrhizobium huanghuaihaiense. Proteins placed by automatic annotation (unreviewed entries).

Sub-pathway: thiamine phosphate from 4-amino-2-methyl-5-diphosphomethylpyrimidine and 4-methyl-5-(2-phosphoethyl)-thiazole
Step 1 of 1: thiamine phosphate synthase (EC 2.5.1.3). Genes: IQ16_02965 (A0A562RQH7)
  4-methyl-5-(2-phosphooxyethyl)-thiazole + 4-amino-2-methyl-5-(diphosphooxymethyl)pyrimidine + H(+) = thiamine phosphate + diphosphate [RHEA:22328]
  2-[(2R,5Z)-2-carboxy-4-methylthiazol-5(2H)-ylidene]ethyl phosphate + 4-amino-2-methyl-5-(diphosphooxymethyl)pyrimidine + 2 H(+) = thiamine phosphate + CO2 + diphosphate [RHEA:47844]
  2-(2-carboxy-4-methylthiazol-5-yl)ethyl phosphate + 4-amino-2-methyl-5-(diphosphooxymethyl)pyrimidine + 2 H(+) = thiamine phosphate + CO2 + diphosphate [RHEA:47848]

Sub-pathway: thiamine diphosphate from thiamine phosphate
Step 1 of 1: thiamine-phosphate kinase (EC 2.7.4.16). Genes: thiL (IQ16_07595, A0A562QUM7), thiL (IQ16_03222, A0A562RP42)
  thiamine phosphate + ATP = thiamine diphosphate + ADP [RHEA:15913]

Not placed at a step:
Member: phosphomethylpyrimidine synthase (EC 4.1.99.17). Genes: thiC (IQ16_02967, A0A562RQH2)
  5-amino-1-(5-phospho-beta-D-ribosyl)imidazole + S-adenosyl-L-methionine = 4-amino-2-methyl-5-(phosphooxymethyl)pyrimidine + CO + 5'-deoxyadenosine + formate + L-methionine + 3 H(+) [RHEA:24840]
Member: thiazole synthase (EC 2.8.1.10). Genes: thiG (IQ16_02964, A0A562RS44)
  [ThiS sulfur-carrier protein]-C-terminal-Gly-aminoethanethioate + 2-iminoacetate + 1-deoxy-D-xylulose 5-phosphate = [ThiS sulfur-carrier protein]-C-terminal Gly-Gly + 2-[(2R,5Z)-2-carboxy-4-methylthiazol-5(2H)-ylidene]ethyl phosphate + 2 H2O + H(+) [RHEA:26297]
Member: aminopyrimidine aminohydrolase (EC 3.5.99.2). Genes: IQ16_07593 (A0A562QV08)
  4-amino-5-aminomethyl-2-methylpyrimidine + H2O = 4-amino-5-hydroxymethyl-2-methylpyrimidine + NH4(+) [RHEA:31799]
  thiamine + H2O = 5-(2-hydroxyethyl)-4-methylthiazole + 4-amino-5-hydroxymethyl-2-methylpyrimidine + H(+) [RHEA:17509]
Other members. Genes: IQ16_05252 (A0A562RBR4)

Pathway: thiamine diphosphate biosynthesis (cofactor biosynthesis) in Bradyrhizobium huanghuaihaiense.
